Organism: Lotus japonicus
Source: MapMan bin assignment (PLAZA 5.0)

GTP-cyclohydrolase (2):
Lj1g0012576, Lj3g0017252

Nudix-type hydrolase (1):
Lj2g0025619

Dihydroneopterin aldolase (4):
Lj1g0007196, Lj6g0002343, Lj6g0002536, Lj6g0023596

MapMan bin: Coenzyme metabolism > tetrahydrofolate metabolism > pterin biosynthesis
Identifier: 7.5.2
Parent bin: Coenzyme metabolism > tetrahydrofolate metabolism
Child terms with annotated genes: Coenzyme metabolism > tetrahydrofolate metabolism > pterin biosynthesis > GTP-cyclohydrolase (GCH1) (2); Coenzyme metabolism > tetrahydrofolate metabolism > pterin biosynthesis > Nudix-type hydrolase (1); Coenzyme metabolism > tetrahydrofolate metabolism > pterin biosynthesis > dihydroneopterin aldolase (4)
